A KEGG organism pathway
Organism: Desulfoluna limicola (Prokaryotes > Bacteria > Thermodesulfobacteriota > Desulfoluna)
Projected from a reference pathway through KEGG orthologs, so not all of it need apply to this organism.

[Reactions]
* Links (2S)-2,3-Dihydroxypropane-1-sulfonate and 3-Oxopropane-1-sulfonate. (2S)-2,3-Dihydroxypropane-1-sulfonate <=> 3-Oxopropane-1-sulfonate + H2O (R12762, EC 4.2.1.177). Catalysed by (2S)-3-sulfopropanediol dehydratase: pflD_2 (DSLASN_28540); (2S)-3-sulfopropanediol dehydratase activating enzyme: DSLASN_28530.
* Links (R)-2,3-Dihydroxypropane-1-sulfonate and (2R)-3-Sulfolactate. (R)-2,3-Dihydroxypropane-1-sulfonate + 2 NAD+ + H2O <=> (2R)-3-Sulfolactate + 2 NADH + 2 H+ (R09545, EC 1.1.1.308). Catalysed by sulfopropanediol 3-dehydrogenase: hisD_1 (DSLASN_21760), hisD_2 (DSLASN_21880).
* (2R)-3-Sulfolactate <=> 3-Sulfopyruvate. (2R)-3-Sulfolactate + NAD+ <=> 3-Sulfopyruvate + NADH + H+ (R07136, EC 1.1.1.37). Catalysed by malate dehydrogenase: mdh (DSLASN_27490).

This pathway is Sulfoquinovose metabolism - Desulfoluna limicola.
KEGG pathway dek00566
